Galactose metabolism in Mycobacterium celatum

Class: Carbohydrate metabolism. Proteins placed by automatic annotation (unreviewed entries).

Member: UDP-glucose--hexose-1-phosphate uridylyltransferase (EC 2.7.7.12). Genes: AWB95_16460 (A0A1X1RMV6)
  alpha-D-galactose 1-phosphate + UDP-alpha-D-glucose = alpha-D-glucose 1-phosphate + UDP-alpha-D-galactose [RHEA:13989]
